Cationic antimicrobial peptide (CAMP) resistance - Chryseobacterium balustinum
KEGG pathway cbp01503
Organism: Chryseobacterium balustinum (Prokaryotes > Bacteria > Bacteroidota > Chryseobacterium)
The steps and any description are KEGG's general ones. This genome's genes are matched to them by orthology.
Only part of this genome's gene assignments is listed here.
Class: Human Diseases > Drug resistance: antimicrobial

Interactions and regulation (reference wiring, genes placed by orthology):
* EB354_00920 [acrA] group (EB354_00920 [acrA], EB354_04750 [acrA], EB354_06245 [acrA], EB354_07955 [acrA], EB354_12150 [acrA], EB354_15675 [acrA]) binds EB354_06250 [acrB].
* The complex of EB354_00920 [acrA] group + EB354_06250 [acrB] binds EB354_04680 [tolC] group (EB354_04680 [tolC], EB354_05965 [tolC], EB354_06240 [tolC], EB354_06575 [tolC], EB354_10795 [tolC], EB354_15135 [tolC], EB354_19860 [tolC]).
* EB354_02855 [lpxA] activates KDO2-lipid A.

Genes:
* EB354_02855: acyl-ACP--UDP-N-acetylglucosamine O-acyltransferase [K00677; EC 2.3.1.129]
* EB354_01415: N-acetylmuramoyl-L-alanine amidase [K01448; EC 3.5.1.28]
* EB354_18175: N-acetylmuramoyl-L-alanine amidase [K01448; EC 3.5.1.28]
* EB354_00920: efflux RND transporter periplasmic adaptor subunit [K03585]
* EB354_04750: efflux RND transporter periplasmic adaptor subunit [K03585]
* EB354_06245: efflux RND transporter periplasmic adaptor subunit [K03585]
* EB354_07955: efflux RND transporter periplasmic adaptor subunit [K03585]
* EB354_12150: efflux RND transporter periplasmic adaptor subunit [K03585]
* EB354_15675: efflux RND transporter periplasmic adaptor subunit [K03585]
* EB354_07325: peptidylprolyl isomerase [K03767; EC 5.2.1.8]
* EB354_18155: PDZ domain-containing protein [K04771; EC 3.4.21.107]
* EB354_04680: TolC family protein [K12340]
* EB354_05965: TolC family protein [K12340]
* EB354_06240: TolC family protein [K12340]
* EB354_06575: TolC family protein [K12340]
* EB354_10795: TolC family protein [K12340]
* EB354_15135: TolC family protein [K12340]
* EB354_19860: TolC family protein [K12340]
* EB354_06250: efflux RND transporter permease subunit [K18138]
